Pathway: RNA degradation - Hyphococcus formosus
KEGG pathway hfo03018
Organism: Hyphococcus formosus (Prokaryotes > Bacteria > Alphaproteobacteria > Hyphococcus)
Genes are placed on KEGG's reference pathway by orthology. The organism may not use every step.
Only part of this genome's gene assignments is listed here.
Class: Genetic Information Processing > Folding, sorting and degradation

The correct processing, quality control and turnover of cellular RNA molecules are critical to many aspects in the expression of genetic information. In eukaryotes, two major pathways of mRNA decay exist and both pathways are initiated by poly(A) shortening of the mRNA. In the 5' to 3' pathway, this is followed by decapping which then permits the 5' to 3' exonucleolytic degradation of transcripts. In the 3' to 5' pathway, the exosome, a large multisubunit complex, plays a key role. The exosome exists in archaeal cells, too. In bacteria, endoribonuclease E, a key enzyme involved in RNA decay and processing, organizes a protein complex called degradosome. RNase E or R interacts with the phosphate-dependent exoribonuclease polynucleotide phosphorylase, DEAD-box helicases, and additional factors in the RNA-degrading complex.

## Genes
* pnp (ABFZ83_11445): polyribonucleotide nucleotidyltransferase [K00962; EC 2.7.7.8]
* ABFZ83_14880: CCA tRNA nucleotidyltransferase [K00970; EC 2.7.7.19]
* eno (ABFZ83_05385): enolase 1/2/3 [K01689; EC 4.2.1.11]
* rho (ABFZ83_11935): transcription termination factor Rho [K03628]
* hfq (ABFZ83_02795): host factor-I protein [K03666]
* dnaK (ABFZ83_11825): molecular chaperone DnaK [K04043]
* groL (ABFZ83_11105): chaperonin GroEL [K04077; EC 5.6.1.7]
* ABFZ83_03085: Rne/Rng family ribonuclease [K08300; EC 3.1.26.12]
* rnr (ABFZ83_05505): ribonuclease R [K12573; EC 3.1.13.1]
* ppk2 (ABFZ83_11285): polyphosphate kinase [K22468; EC 2.7.4.34]
